Target: Poll
Organism: Mus musculus (translated from human by orthology)
Evidence: text mining, prediction, high-throughput screens or automatic expansion of pathway diagrams; not curated as such by hand
Identifier: Q9QXE2
Protein name: DNA polymerase lambda

Text-mined or predicted regulation:
- Hif1a (Hypoxia-inducible factor 1-alpha) regulates transcription of Poll [HTRIdb, PAZAR, DoRothEA confidence D; PMID 19828020]
- Sp1 induces transcription of Poll [ExTRI; PMID 17099721]
- Tp53 (Cellular tumor antigen p53) induces transcription of Poll [GEREDB; PMID 12509270]
- Vsx2 (Visual system homeobox 2) induces transcription of Poll [ExTRI; PMID 17099721]
- Transcription factors without a cited paper, each regulates transcription of Poll: Gabpa [ENCODE-proximal]; Nr2c2 [ReMap, DoRothEA confidence D]; Rfx2 [HOCOMOCO, ReMap, DoRothEA confidence C]